Organism: Horticoccus luteus KSB-15, genome GCF_019464535.1 (Verrucomicrobiota); 6 of 11 orthologous groups of one pathway present.

- Gdh, Glucose 1-dehydrogenase (COG1063; EC 1.1.1.47): K0B96_RS08010 (WP_220165863.1, 346 aa), K0B96_RS15505 (WP_220161792.1, 338 aa), K0B96_RS17065 (WP_220162257.1, 338 aa)
  (1) D-glucose + NADP(+) = D-glucono-1,5-lactone + NADPH + H(+). (2) D-glucose + NAD(+) = D-glucono-1,5-lactone + NADH + H(+)
- Gnl, Gluconolactonase (COG3386; EC 3.1.1.17): K0B96_RS00825 (WP_220162728.1, 289 aa), K0B96_RS10790 (WP_220160911.1, 3945 aa)
  D-glucono-1,5-lactone + H2O = D-gluconate + H(+)
- GntK, Gluconate kinase (COG3265; EC 2.7.1.12): K0B96_RS15245 (WP_220161743.1, 313 aa)
  D-gluconate + ATP = 6-phospho-D-gluconate + ADP + H(+)
- GntF, Gluconate kinase (COG1070; EC 2.7.1.12): K0B96_RS04305 (WP_220164234.1, 477 aa), K0B96_RS05670 (WP_220164817.1, 506 aa), K0B96_RS14665 (WP_220161629.1, 437 aa)
  D-gluconate + ATP = 6-phospho-D-gluconate + ADP + H(+)
- Gad, Gluconate dehydratase (COG4948; EC 4.2.1.39): K0B96_RS00550 (WP_220162603.1, 382 aa), K0B96_RS00820 (WP_220162726.1, 392 aa), K0B96_RS06390 (WP_220165136.1, 352 aa), K0B96_RS15720 (WP_220161834.1, 374 aa), K0B96_RS16170 (WP_220161923.1, 395 aa)
  D-gluconate = 2-dehydro-3-deoxy-D-gluconate + H2O
- GarK, Glycerate 2-kinase (COG1929; EC 2.7.1.165): K0B96_RS12140 (WP_220161161.1, 384 aa)
  (R)-glycerate + ATP = (2R)-2-phosphoglycerate + ADP + H(+)
Not found in this genome: Gld (COG2303), CutA (COG1529), CutB (COG1319), CutC (COG2080), GckA (COG2379)

Pathway or system: Non-phosphorylated Entner-Doudoroff pathway.
